Organism: Amborella trichopoda
Source: MapMan bin assignment (PLAZA 5.0)

Genes assigned to this bin (1):
- ATR0739G156

MapMan bin: Cellular respiration > oxidative phosphorylation > NADH dehydrogenase complex > non-core modules > component NduFS4
Identifier: 2.4.1.4.3
Parent bin: Cellular respiration > oxidative phosphorylation > NADH dehydrogenase complex > non-core modules
